Organism: Olea europaea
Source: MapMan bin assignment (PLAZA 5.0)

Subgroup 1 (5):
Oeu008870.1, Oeu023623.1, Oeu023883.1, Oeu025754.1, Oeu053309.1

Subgroup 2 (3):
Oeu012459.1, Oeu031119.1, Oeu053600.1

Subgroup 3 (1):
Oeu057555.2

Subgroup 4 (5):
Oeu015577.1, Oeu027193.1, Oeu011387.1, Oeu015578.1, Oeu064684.1

MapMan bin: Cytoskeleton organisation > microfilament network > actin-membrane compartment interaction > NET-type actin-membrane nexus protein families
Identifier: 20.2.5.1
Parent bin: Cytoskeleton organisation > microfilament network > actin-membrane compartment interaction
Child terms with annotated genes: Cytoskeleton organisation > microfilament network > actin-membrane compartment interaction > NET-type actin-membrane nexus protein families > actin-binding protein (NET1) (5); Cytoskeleton organisation > microfilament network > actin-membrane compartment interaction > NET-type actin-membrane nexus protein families > actin-binding protein (NET2) (3); Cytoskeleton organisation > microfilament network > actin-membrane compartment interaction > NET-type actin-membrane nexus protein families > actin-binding protein (NET3) (1); Cytoskeleton organisation > microfilament network > actin-membrane compartment interaction > NET-type actin-membrane nexus protein families > actin-binding protein (NET4) (5)
